Organism: Aminicella lysinilytica. Proteins placed by automatic annotation (unreviewed entries).

Sub-pathway: phenylpyruvate from prephenate
Step 1 of 1: chorismate mutase (EC 5.4.99.5). Genes: EV211_10713 (A0A4R6Q8G3)
  chorismate = prephenate [RHEA:13897]
Step 1 of 1: prephenate dehydratase (EC 4.2.1.51). Genes: EV211_10714 (A0A4R6Q979)
  prephenate + H(+) = 3-phenylpyruvate + CO2 + H2O [RHEA:21648]

Pathway: L-phenylalanine biosynthesis (amino-acid biosynthesis) in Aminicella lysinilytica.
